Isopentenyl diphosphate biosynthesis via DXP pathway in Rubinisphaera brasiliensis DSM 5305

Class: Isoprenoid biosynthesis. Proteins placed by automatic annotation (unreviewed entries).

Sub-pathway: isopentenyl diphosphate from 1-deoxy-D-xylulose 5-phosphate
Step 1 of 6: 1-deoxy-D-xylulose-5-phosphate reductoisomerase (EC 1.1.1.267). Genes: dxr (Plabr_4469, F0SLD5)
  2-C-methyl-D-erythritol 4-phosphate + NADP(+) = 1-deoxy-D-xylulose 5-phosphate + NADPH + H(+) [RHEA:13717]
Step 2 of 6: 2-C-methyl-D-erythritol 4-phosphate cytidylyltransferase (EC 2.7.7.60). Genes: ispD (Plabr_1288, F0SMT1)
  2-C-methyl-D-erythritol 4-phosphate + CTP + H(+) = 4-CDP-2-C-methyl-D-erythritol + diphosphate [RHEA:13429]
Step 3 of 6: 4-(cytidine 5'-diphospho)-2-C-methyl-D-erythritol kinase (EC 2.7.1.148). Genes: ispE (Plabr_2166, F0SK42)
  4-CDP-2-C-methyl-D-erythritol + ATP = 4-CDP-2-C-methyl-D-erythritol 2-phosphate + ADP + H(+) [RHEA:18437]
Step 4 of 6: 2-C-methyl-D-erythritol 2,4-cyclodiphosphate synthase (EC 4.6.1.12). Genes: ispF (Plabr_4574, F0SNA2)
  4-CDP-2-C-methyl-D-erythritol 2-phosphate = 2-C-methyl-D-erythritol 2,4-cyclic diphosphate + CMP [RHEA:23864]
Step 5 of 6: (E)-4-hydroxy-3-methylbut-2-enyl-diphosphate synthase (flavodoxin) (EC 1.17.7.3). Genes: ispG (Plabr_2295, F0SLX2)
  (2E)-4-hydroxy-3-methylbut-2-enyl diphosphate + oxidized [flavodoxin] + H2O + 2 H(+) = 2-C-methyl-D-erythritol 2,4-cyclic diphosphate + reduced [flavodoxin] [RHEA:43604]
Step 6 of 6: 4-hydroxy-3-methylbut-2-enyl diphosphate reductase (EC 1.17.7.4). Genes: ispH (Plabr_3431, F0SM73)
  dimethylallyl diphosphate + 2 oxidized [2Fe-2S]-[ferredoxin] + H2O = (2E)-4-hydroxy-3-methylbut-2-enyl diphosphate + 2 reduced [2Fe-2S]-[ferredoxin] + 2 H(+) [RHEA:24825]
  isopentenyl diphosphate + 2 oxidized [2Fe-2S]-[ferredoxin] + H2O = (2E)-4-hydroxy-3-methylbut-2-enyl diphosphate + 2 reduced [2Fe-2S]-[ferredoxin] + 2 H(+) [RHEA:24488]
